Phosphatidylglycerol biosynthesis in Oncorhynchus mykiss

Class: Phospholipid metabolism. Proteins placed by automatic annotation (unreviewed entries).

Sub-pathway: phosphatidylglycerol from CDP-diacylglycerol
Step 1 of 2: CDP-diacylglycerol--glycerol-3-phosphate 1-phosphatidyltransferase (EC 2.7.8.5). Genes: ENSOMYG00000041060.2 (A0A8C7U7S2), ENSOMYG00000046002.2 (A0A8C7UZC0)
  a CDP-1,2-diacyl-sn-glycerol + sn-glycerol 3-phosphate = a 1,2-diacyl-sn-glycero-3-phospho-(1'-sn-glycero-3'-phosphate) + CMP + H(+) [RHEA:12593]
